Pentose and glucuronate interconversions - Equus caballus (horse)
KEGG pathway ecb00040
Organism: Equus caballus (horse) (Eukaryotes > Animals > Mammals > Perissodactyla)
Projected from a reference pathway through KEGG orthologs, so not all of it need apply to this organism.
Class: Metabolism > Carbohydrate metabolism

[Glucuronate pathway (uronate pathway) (module M00014, complete in this genome)]
1) UDP-glucose <=> UDP-glucuronate. UDP-glucose + H2O + 2 NAD+ <=> UDP-glucuronate + 2 NADH + 2 H+ (R00286, EC 1.1.1.22). Catalysed by UDPglucose 6-dehydrogenase: UGDH (100055067).
2) UDP-glucuronate <=> beta-D-Glucuronoside. UDP-glucuronate + ROH <=> UDP + beta-D-Glucuronoside (R01383, EC 2.4.1.17). Catalysed by glucuronosyltransferase: 100065342, 100066329, 100066359, 100066444, 100066472, 100066501, 100067994, 100068026, 100068041, UGT2A2 (100068176), 100146977, 111772894, 111773863, 111773864.
3) beta-D-Glucuronoside => D-Glucuronate. H2O + beta-D-Glucuronoside <=> D-Glucuronate + Alcohol (R01478, EC 3.2.1.31). Catalysed by beta-glucuronidase: GUSB (100037416); klotho: KL (100064836).
4) D-Glucuronate <=> L-Gulonate. L-Gulonate + NADP+ <=> D-Glucuronate + NADPH + H+ (R01481, EC 1.1.1.2). Catalysed by alcohol dehydrogenase (NADP+): AKR1A1 (100052360).
5) L-Gulonate <=> 3-Dehydro-L-gulonate. L-Gulonate + NAD+ <=> 3-Dehydro-L-gulonate + NADH + H+ (R02640, EC 1.1.1.45). Catalysed by L-gulonate 3-dehydrogenase: CRYL1 (100054141).
6) 3-Dehydro-L-gulonate <=> L-Xylulose. Reaction R01905. No gene is listed for this step.
7) L-Xylulose <=> Xylitol. Xylitol + NADP+ <=> L-Xylulose + NADPH + H+ (R01904, EC 1.1.1.10). Catalysed by L-xylulose reductase: DCXR (100147313).
8) Xylitol <=> D-Xylulose. Xylitol + NAD+ <=> D-Xylulose + NADH + H+ (R01896, EC 1.1.1.14). Catalysed by L-iditol 2-dehydrogenase: SORD (100070575).
9) D-Xylulose <=> D-Xylulose 5-phosphate. ATP + D-Xylulose <=> ADP + D-Xylulose 5-phosphate (R01639, EC 2.7.1.17). Catalysed by xylulokinase: XYLB (100049952).

[Further reactions]
- D-Glucose 1-phosphate => UDP-glucose. UTP + D-Glucose 1-phosphate <=> Diphosphate + UDP-glucose (R00289, EC 2.7.7.9). Catalysed by UTP--glucose-1-phosphate uridylyltransferase: UGP2 (100051543).
- Xylitol <=> D-Xylose. Xylitol + NADP+ <=> D-Xylose + NADPH + H+ (R01431, EC 1.1.1.21). Catalysed by aldehyde reductase: AKR1B1 (100065145).
- D-Xylose => D-Xylonolactone. D-Xylose + NADP+ <=> D-Xylonolactone + NADPH + H+ (R01430, EC 1.1.1.179). Catalysed by dihydrodiol dehydrogenase / D-xylose 1-dehydrogenase (NADP): DHDH (100051521).
- D-Ribulose 5-phosphate <=> D-Xylulose 5-phosphate (R01529, EC 5.1.3.1). Catalysed by ribulose-phosphate 3-epimerase: RPE (100051899).
- D-Ribulose <=> D-Ribulose 5-phosphate. ATP + D-Ribulose <=> ADP + D-Ribulose 5-phosphate (R01526, EC 2.7.1.47). Catalysed by D-ribulokinase: FGGY (100067351).
- L-Arabitol <=> L-Arabinose. L-Arabitol + NAD+ <=> L-Arabinose + NADH + H+ (R01758, EC 1.1.1.21). Catalysed by aldehyde reductase: AKR1B1.
- L-Arabitol <=> L-Arabinose. L-Arabitol + NADP+ <=> L-Arabinose + NADPH + H+ (R01759, EC 1.1.1.21). Catalysed by aldehyde reductase: AKR1B1.
- D-Ribitol 5-phosphate <=> CDP-ribitol. CTP + D-Ribitol 5-phosphate <=> Diphosphate + CDP-ribitol (R02921, EC 2.7.7.40). Catalysed by D-ribitol-5-phosphate cytidylyltransferase: CRPPA (100065851).

[Modules complete in this genome]
- Ascorbate biosynthesis, animals, glucose-1P => ascorbate (M00129)
- Glucuronate pathway (uronate pathway) (M00014)
